Butanoate metabolism - Vibrio japonicus
KEGG pathway vjp00650
Organism: Vibrio japonicus (Prokaryotes > Bacteria > other Gammaproteobacteria > Vibrio)
Projected from a reference pathway through KEGG orthologs, so not all of it need apply to this organism.
Class: Metabolism > Carbohydrate metabolism

Reactions:
- Acetyl-CoA <=> Acetoacetyl-CoA. 2 Acetyl-CoA <=> CoA + Acetoacetyl-CoA (R00238, EC 2.3.1.9). Catalysed by acetyl-CoA C-acetyltransferase: NP165_13825, NP165_14470, NP165_19180.
- (S)-3-Hydroxy-3-methylglutaryl-CoA => Acetoacetate + Acetyl-CoA. (S)-3-Hydroxy-3-methylglutaryl-CoA <=> Acetyl-CoA + Acetoacetate (R01360, EC 4.1.3.4). Catalysed by hydroxymethylglutaryl-CoA lyase: NP165_14500, NP165_19155.
- Succinate semialdehyde => Succinate. Succinate semialdehyde + NAD+ + H2O <=> Succinate + NADH + H+ (R00713, EC 1.2.1.16). Catalysed by succinate-semialdehyde dehydrogenase / glutarate-semialdehyde dehydrogenase: NP165_08070.
- Succinate semialdehyde => Succinate. Succinate semialdehyde + NADP+ + H2O <=> Succinate + NADPH + H+ (R00714, EC 1.2.1.16, 1.2.1.79). Catalysed by succinate-semialdehyde dehydrogenase / glutarate-semialdehyde dehydrogenase: NP165_08070.
- Acetoacetate => Acetoacetyl-CoA. ATP + Acetoacetate + CoA <=> AMP + Diphosphate + Acetoacetyl-CoA (R01357, EC 6.2.1.16). Catalysed by acetoacetyl-CoA synthetase: NP165_14385.
- Succinate <=> Fumarate. Quinone + Succinate <=> Hydroquinone + Fumarate (R02164, EC 1.3.5.1). Catalysed by succinate dehydrogenase flavoprotein subunit: sdhA (NP165_09270); succinate dehydrogenase iron-sulfur subunit: NP165_09265; succinate dehydrogenase cytochrome b subunit: sdhC (NP165_09280); succinate dehydrogenase membrane anchor subunit: sdhD (NP165_09275); succinate dehydrogenase flavoprotein subunit: frdA (NP165_00970); succinate dehydrogenase iron-sulfur subunit: NP165_00965; succinate dehydrogenase subunit C: frdC (NP165_00960); succinate dehydrogenase subunit D: frdD (NP165_00955).
- Pyruvate => Acetyl-CoA. Acetyl-CoA + Formate <=> CoA + Pyruvate (R00212, EC 2.3.1.54). Catalysed by formate C-acetyltransferase: pflB (NP165_05245).
- Pyruvate => (S)-2-Acetolactate. (S)-2-Acetolactate + CO2 <=> 2 Pyruvate (R00226, EC 2.2.1.6). Catalysed by acetolactate synthase I/II/III large subunit: ilvG (NP165_00105), NP165_02255; acetolactate synthase I/III small subunit: ilvN (NP165_02260); acetolactate synthase II small subunit: ilvM (NP165_00100).
- Butanal => Butanoyl-CoA. Butanal + CoA + NAD+ <=> Butanoyl-CoA + NADH + H+ (R01172, EC 1.2.1.10). Catalysed by acetaldehyde dehydrogenase / alcohol dehydrogenase: adhE (NP165_04215).
- Crotonoyl-CoA => Butanoyl-CoA. Butanoyl-CoA + NAD+ <=> Crotonoyl-CoA + NADH + H+ (R01171, EC 1.3.1.44). Catalysed by enoyl-[acyl-carrier protein] reductase / trans-2-enoyl-CoA reductase (NAD+): NP165_07980, NP165_13595.
- Crotonoyl-CoA <=> (S)-3-Hydroxybutanoyl-CoA. (S)-3-Hydroxybutanoyl-CoA <=> Crotonoyl-CoA + H2O (R03026, EC 4.2.1.17). Catalysed by enoyl-CoA hydratase: NP165_19380; 3-hydroxyacyl-CoA dehydrogenase / enoyl-CoA hydratase / 3-hydroxybutyryl-CoA epimerase: fadJ (NP165_08615); 3-hydroxyacyl-CoA dehydrogenase / enoyl-CoA hydratase / 3-hydroxybutyryl-CoA epimerase / enoyl-CoA isomerase: fadB (NP165_13125).
- (S)-3-Hydroxybutanoyl-CoA <=> Acetoacetyl-CoA. (S)-3-Hydroxybutanoyl-CoA + NAD+ <=> Acetoacetyl-CoA + NADH + H+ (R01975, EC 1.1.1.35). Catalysed by 3-hydroxyacyl-CoA dehydrogenase / enoyl-CoA hydratase / 3-hydroxybutyryl-CoA epimerase: fadJ; 3-hydroxyacyl-CoA dehydrogenase / enoyl-CoA hydratase / 3-hydroxybutyryl-CoA epimerase / enoyl-CoA isomerase: fadB.
- (S)-3-Hydroxybutanoyl-CoA <=> Acetoacetyl-CoA. (S)-3-Hydroxybutanoyl-CoA + NADP+ <=> Acetoacetyl-CoA + NADPH + H+ (R01976, EC 1.1.1.157). Catalysed by 3-hydroxybutyryl-CoA dehydrogenase: NP165_19390.
- (S)-3-Hydroxybutanoyl-CoA <=> (R)-3-Hydroxybutanoyl-CoA (R03276, EC 5.1.2.3). Catalysed by 3-hydroxyacyl-CoA dehydrogenase / enoyl-CoA hydratase / 3-hydroxybutyryl-CoA epimerase: fadJ; 3-hydroxyacyl-CoA dehydrogenase / enoyl-CoA hydratase / 3-hydroxybutyryl-CoA epimerase / enoyl-CoA isomerase: fadB.
- (R)-3-Hydroxybutanoyl-CoA <=> Acetoacetyl-CoA. (R)-3-Hydroxybutanoyl-CoA + NADP+ <=> Acetoacetyl-CoA + NADPH + H+ (R01977, EC 1.1.1.36). Catalysed by acetoacetyl-CoA reductase: NP165_13830.
- (R)-3-Hydroxybutanoyl-CoA <=> Poly-beta-hydroxybutyrate. n (R)-3-Hydroxybutanoyl-CoA <=> Poly-beta-hydroxybutyrate + n CoA (R04254, EC 2.3.1.304). Catalysed by poly[(R)-3-hydroxyalkanoate] polymerase subunit PhaC: phaC (NP165_13815).
- 2-Hydroxyglutarate <=> 2-Hydroxyglutaryl-CoA. Acetyl-CoA + 2-Hydroxyglutarate <=> Acetate + 2-Hydroxyglutaryl-CoA (R04000, EC 2.8.3.12). Catalysed by glutaconate CoA-transferase, subunit A: NP165_16940; glutaconate CoA-transferase, subunit B: NP165_16935.
- Glutaconyl-1-CoA => Crotonoyl-CoA. Glutaconyl-1-CoA <=> Crotonoyl-CoA + CO2 (R03028, EC 1.3.8.6, 7.2.4.5). Catalysed by carboxybiotin decarboxylase: NP165_02045.
